D-ribose degradation in Bactrocera dorsalis

Class: Carbohydrate metabolism. Proteins placed by automatic annotation (unreviewed entries).

Sub-pathway: D-ribose 5-phosphate from beta-D-ribopyranose
Step 2 of 2: ribokinase (EC 2.7.1.15). Genes: LOC105224973 (A0A034WHI3)
  D-ribose + ATP = D-ribose 5-phosphate + ADP + H(+) [RHEA:13697]
